EMBL GEMs Bacillus litoralis C44: Arginine and proline metabolism
Organism: Bacillus litoralis C44
28 reactions and 39 genes.
The model file names no subsystems; reactions are grouped by the subsystem or pathway that their identifiers have in BiGG, VMH, KEGG or MetaCyc, so a group may be only a fragment of its pathway.

- S-Adenosyl-L-methionine + H+ => S-Adenosylmethioninamine + CO2 in the cytosol. Adenosylmethionine decarboxylase (EC 4.1.1.50), encoded by WP_066326873.1 or WP_066327189.1.
- S-Adenosylmethioninamine + Putrescine => 5-Methylthioadenosine + H+ + Spermidine in the cytosol. Spermidine synthase (EC 2.5.1.16), encoded by WP_066329443.1 or WP_066338048.1 or WP_083964432.1.
- 5-Methylthioadenosine + H2O => 5-Methylthio-D-ribose + Adenine in the cytosol. Methylthioadenosine nucleosidase (EC 3.2.2.9), encoded by WP_066334569.1.
- 5-Methylthio-D-ribose + ATP => ADP + H+ + 5-Methylthio-5-deoxy-D-ribose 1-phosphate in the cytosol. 5-methylthioribose kinase (EC 2.7.1.100), encoded by WP_066331084.1.
- 5-Methylthio-5-deoxy-D-ribose 1-phosphate <=> 5-Methylthio-5-deoxy-D-ribulose 1-phosphate in the cytosol. 5-methylthioribose-1-phosphate isomerase (EC 5.3.1.23), encoded by WP_066331087.1.
- 5-Methylthio-5-deoxy-D-ribulose 1-phosphate => H2O + 2,3-diketo-5-methylthio-1-phosphopentane in the cytosol. 5-Methylthio-5-deoxy-D-ribulose 1-phosphate dehydratase (EC 4.2.1.109), encoded by WP_066331064.1.
- H2O + L-Prolinylglycine => Glycine + L-Proline in the cytosol. Aminopeptidase (pro-gly), encoded by WP_066330221.1 or WP_066330337.1.
- L-Aspartate + ATP + L-Citrulline => AMP + N(omega)-(L-Arginino)succinate + H+ + Diphosphate in the cytosol. Argininosuccinate synthase (EC 6.3.4.5), encoded by WP_066326744.1.
- N(omega)-(L-Arginino)succinate <=> L-Arginine + Fumarate in the cytosol. Argininosuccinate lyase (EC 4.3.2.1), encoded by WP_066326755.1 or WP_066340986.1.
- L-Arginine + H+ => Agmatine + CO2 in the cytosol. Arginine decarboxylase (EC 4.1.1.19), encoded by WP_066331593.1.
- Agmatine + H2O => Putrescine + Urea in the cytosol. Agmatinase (EC 3.5.3.11), encoded by WP_066338044.1.
- 2-Oxoglutarate + Putrescine => 4-Aminobutanal + L-Glutamate in the cytosol. Putrescine Transaminase (EC 2.6.1.82), encoded by WP_083964480.1.
- 4-Aminobutanal + H2O + NAD+ => 4-Aminobutanoate + 2 H+ + NADH in the cytosol. Aminobutyraldehyde dehydrogenase (EC 1.2.1.3), encoded by WP_066329009.1.
- 4-Aminobutanoate + 2-Oxoglutarate => L-Glutamate + Succinic semialdehyde in the cytosol. 4-aminobutyrate transaminase (EC 2.6.1.19), encoded by WP_066325433.1.
- Acetyl-CoA + L-Glutamate => N-Acetyl-L-glutamate + CoA + H+ in the cytosol. N-acetylglutamate synthase (EC 2.3.1.1), encoded by WP_066336390.1.
- N-Acetyl-L-glutamate + ATP => N-Acetyl-L-glutamyl 5-phosphate + ADP in the cytosol. Acetylglutamate kinase (EC 2.7.2.8), encoded by WP_066336389.1.
- N-Acetyl-L-glutamate 5-semialdehyde + NADP+ + Phosphate <=> N-Acetyl-L-glutamyl 5-phosphate + H+ + NADPH in the cytosol. N-acetyl-g-glutamyl-phosphate reductase (EC 1.2.1.38), encoded by WP_066336397.1.
- N2-Acetyl-L-ornithine + 2-Oxoglutarate <=> N-Acetyl-L-glutamate 5-semialdehyde + L-Glutamate in the cytosol. Acetylornithine transaminase (EC 2.6.1.11), encoded by WP_066336386.1.
- ATP + L-Glutamate => ADP + L-Glutamate 5-phosphate in the cytosol. Glutamate 5-kinase (EC 2.7.2.11), encoded by WP_066324925.1 or WP_066331263.1.
- L-Glutamate 5-phosphate + H+ + NADPH => L-Glutamate 5-semialdehyde + NADP+ + Phosphate in the cytosol. Glutamate-5-semialdehyde dehydrogenase (EC 1.2.1.41), encoded by WP_066324926.1 or WP_066331260.1.
- L-Glutamate 5-semialdehyde => 1-Pyrroline-5-carboxylate + H+ + H2O in the cytosol. L-glutamate 5-semialdehyde dehydratase (spontaneous), spontaneous (no gene).
- 1-Pyrroline-5-carboxylate + 2 H2O + NAD+ => L-Glutamate + H+ + NADH in the cytosol. 1-pyrroline-5-carboxylate dehydrogenase (EC 1.5.1.12), encoded by WP_066333716.1.
- L-Glutamate + 2-keto-4-methylthiobutyrate => 2-Oxoglutarate + L-Methionine in the cytosol. 2-keto-4-methylthiobutyrate transamination (EC 2.6.1.5, 2.6.1.57), encoded by WP_066341093.1.
- 2-Oxoglutarate + Ornithine => L-Glutamate + L-Glutamate 5-semialdehyde in the cytosol. Ornithine transaminase (EC 2.6.1.13), encoded by WP_083964480.1.
- 1-Pyrroline-5-carboxylate + 2 H+ + NADPH => NADP+ + L-Proline in the cytosol. Pyrroline-5-carboxylate reductase (EC 1.5.1.2), encoded by WP_066330261.1 or WP_066331266.1 or WP_066334101.1 or WP_066334608.1.
- H2O + NAD+ + Succinic semialdehyde => 2 H+ + NADH + Succinate in the cytosol. Succinate-semialdehyde dehydrogenase (NAD) (EC 1.2.1.24), encoded by WP_066332869.1 or WP_066337352.1.
- H2O + NADP+ + Succinic semialdehyde => 2 H+ + NADPH + Succinate in the cytosol. Succinate-semialdehyde dehydrogenase (NADP) (EC 1.2.1.79), encoded by WP_066337352.1.
- 2 ATP + L-Glutamine + H2O + Bicarbonate => 2 ADP + Carbamoyl phosphate + L-Glutamate + 2 H+ + Phosphate in the cytosol. Carbamoyl-phosphate synthase (glutamine-hydrolysing) (EC 6.3.5.5), encoded by (WP_066336381.1 and WP_066336384.1) or (WP_066337935.1 and WP_066337937.1).